Cysteine and methionine metabolism - Paenibacillus lycopersici
KEGG pathway plyc00270
Organism: Paenibacillus lycopersici (Prokaryotes > Bacteria > Bacilli > Paenibacillus)
Derived from the reference map by orthology, which does not show that the pathway is active here.
Class: Metabolism > Amino acid metabolism

Methionine salvage pathway (module M00034, complete in this genome)
Step 1: L-Methionine => S-Adenosyl-L-methionine. Orthophosphate + Diphosphate + S-Adenosyl-L-methionine <=> ATP + L-Methionine + H2O (R00177, EC 2.5.1.6). Catalysed by S-adenosylmethionine synthetase: GXP70_28250.
Step 2: S-Adenosyl-L-methionine => S-Adenosylmethioninamine. S-Adenosyl-L-methionine + H+ <=> S-Adenosylmethioninamine + CO2 (R00178, EC 4.1.1.50). Catalysed by S-adenosylmethionine decarboxylase: speD (GXP70_18460), GXP70_20315.
Step 3: S-Adenosylmethioninamine => 5'-Methylthioadenosine. S-Adenosylmethioninamine + Putrescine <=> 5'-Methylthioadenosine + Spermidine (R01920, EC 2.5.1.16). Catalysed by spermidine synthase: speE (GXP70_01970), GXP70_14340.
Step 4: 5'-Methylthioadenosine => 5-Methylthio-D-ribose. 5'-Methylthioadenosine + H2O <=> Adenine + 5-Methylthio-D-ribose (R01401, EC 3.2.2.9). Catalysed by adenosylhomocysteine nucleosidase: GXP70_19065.
Step 5: 5-Methylthio-D-ribose => S-Methyl-5-thio-D-ribose 1-phosphate. ATP + 5-Methylthio-D-ribose <=> ADP + S-Methyl-5-thio-D-ribose 1-phosphate (R04143, EC 2.7.1.100). Catalysed by 5-methylthioribose kinase: GXP70_09165.
- Alternative to steps 4-5: 5'-Methylthioadenosine => S-Methyl-5-thio-D-ribose 1-phosphate. 5'-Methylthioadenosine + Orthophosphate <=> Adenine + S-Methyl-5-thio-D-ribose 1-phosphate (R01402, EC 2.4.2.28). Catalysed by purine-nucleoside/S-methyl-5'-thioadenosine phosphorylase / adenosine deaminase: pgeF (GXP70_10700).
Step 6: S-Methyl-5-thio-D-ribose 1-phosphate <=> S-Methyl-5-thio-D-ribulose 1-phosphate (R04420, EC 5.3.1.23). Catalysed by methylthioribose-1-phosphate isomerase: mtnA (GXP70_09160).
Step 7: S-Methyl-5-thio-D-ribulose 1-phosphate => 2,3-Diketo-5-methylthiopentyl-1-phosphate. S-Methyl-5-thio-D-ribulose 1-phosphate <=> 2,3-Diketo-5-methylthiopentyl-1-phosphate + H2O (R07392, EC 4.2.1.109). Catalysed by methylthioribulose-1-phosphate dehydratase: mtnB (GXP70_18730).
Step 8: 2,3-Diketo-5-methylthiopentyl-1-phosphate <=> 2-Hydroxy-3-keto-5-methylthiopentenyl-1-phosphate (R07393, EC 5.3.2.5). Catalysed by 2,3-diketo-5-methylthiopentyl-1-phosphate enolase: GXP70_18720.
Step 9: 2-Hydroxy-3-keto-5-methylthiopentenyl-1-phosphate => 1,2-Dihydroxy-5-(methylthio)pent-1-en-3-one. 2-Hydroxy-3-keto-5-methylthiopentenyl-1-phosphate + H2O <=> 1,2-Dihydroxy-5-(methylthio)pent-1-en-3-one + Orthophosphate (R07394, EC 3.1.3.87). Catalysed by 2-hydroxy-3-keto-5-methylthiopentenyl-1-phosphate phosphatase: GXP70_18725.
Step 10: 1,2-Dihydroxy-5-(methylthio)pent-1-en-3-one => 4-Methylthio-2-oxobutanoic acid. 1,2-Dihydroxy-5-(methylthio)pent-1-en-3-one + Oxygen <=> 4-Methylthio-2-oxobutanoic acid + Formate (R07364, EC 1.13.11.54). Catalysed by 1,2-dihydroxy-3-keto-5-methylthiopentene dioxygenase: GXP70_17995.
Step 11: 4-Methylthio-2-oxobutanoic acid <=> L-Methionine. L-Glutamine + 4-Methylthio-2-oxobutanoic acid <=> 2-Oxoglutaramate + L-Methionine (R12507, EC 2.6.1.117). Catalysed by L-glutamine---4-(methylsulfanyl)-2-oxobutanoate aminotransferase: GXP70_18700.

Methionine biosynthesis, aspartate => homoserine => methionine (module M00017, complete in this genome)
Step 1: L-Aspartate => 4-Phospho-L-aspartate. ATP + L-Aspartate <=> ADP + 4-Phospho-L-aspartate (R00480, EC 2.7.2.4). Catalysed by aspartate kinase: GXP70_11120, dapG (GXP70_12870).
Step 2: 4-Phospho-L-aspartate => L-Aspartate 4-semialdehyde. L-Aspartate 4-semialdehyde + Orthophosphate + NADP+ <=> 4-Phospho-L-aspartate + NADPH + H+ (R02291, EC 1.2.1.11). Catalysed by aspartate-semialdehyde dehydrogenase: asd (GXP70_21870).
Step 3: L-Aspartate 4-semialdehyde <=> L-Homoserine. L-Homoserine + NAD+ <=> L-Aspartate 4-semialdehyde + NADH + H+ (R01773, EC 1.1.1.3). Catalysed by homoserine dehydrogenase: GXP70_20105. Alternatively: L-Homoserine + NADP+ <=> L-Aspartate 4-semialdehyde + NADPH + H+ (R01775, EC 1.1.1.3). Catalysed by homoserine dehydrogenase: GXP70_20105.
Step 4: L-Homoserine <=> O-Succinyl-L-homoserine. Succinyl-CoA + L-Homoserine <=> CoA + O-Succinyl-L-homoserine (R01777, EC 2.3.1.46). Catalysed by homoserine O-succinyltransferase/O-acetyltransferase: metA (GXP70_08960).
Step 5: O-Succinyl-L-homoserine => L-Cystathionine. O-Succinyl-L-homoserine + L-Cysteine <=> L-Cystathionine + Succinate (R03260, EC 2.5.1.48). Catalysed by cystathionine gamma-synthase: GXP70_08965.
Step 6: From the product of step 3: L-Homoserine => O-Phospho-L-homoserine. ATP + L-Homoserine <=> ADP + O-Phospho-L-homoserine (R01771, EC 2.7.1.39). Catalysed by homoserine kinase: GXP70_20100.
Step 7: O-Phospho-L-homoserine => L-Cystathionine. Reaction R13363. No gene is listed for this step.
Step 8: L-Cystathionine => L-Homocysteine. L-Cystathionine + H2O <=> L-Homocysteine + Ammonia + Pyruvate (R01286, EC 4.4.1.13). Catalysed by cysteine-S-conjugate beta-lyase: GXP70_08970.
Step 9: L-Homocysteine => L-Methionine. 5-Methyltetrahydrofolate + L-Homocysteine <=> Tetrahydrofolate + L-Methionine (R00946, EC 2.1.1.13). Catalysed by 5-methyltetrahydrofolate--homocysteine methyltransferase: metH (GXP70_17990); methionine synthase / methylenetetrahydrofolate reductase (NADH): GXP70_18855. Alternatively: 5-Methyltetrahydropteroyltri-L-glutamate + L-Homocysteine <=> Tetrahydropteroyltri-L-glutamate + L-Methionine (R04405, EC 2.1.1.14). Catalysed by 5-methyltetrahydropteroyltriglutamate--homocysteine methyltransferase: metE (GXP70_00395).

Cysteine biosynthesis, serine => cysteine (module M00021, complete in this genome)
Step 1: L-Serine <=> O-Acetyl-L-serine. L-Serine + Acetyl-CoA <=> O-Acetyl-L-serine + CoA (R00586, EC 2.3.1.30). Catalysed by serine O-acetyltransferase: GXP70_04000, GXP70_12045, cysE (GXP70_27790).
Step 2: O-Acetyl-L-serine + Hydrogen sulfide => L-Cysteine. O-Acetyl-L-serine + Hydrogen sulfide <=> L-Cysteine + Acetate (R00897, EC 2.5.1.47). Catalysed by cysteine synthase: cysK (GXP70_01130), GXP70_05080, cysK (GXP70_23150), cysK (GXP70_23555).

Further reactions
- S-Adenosyl-L-homocysteine => S-Ribosyl-L-homocysteine. S-Adenosyl-L-homocysteine + H2O <=> S-Ribosyl-L-homocysteine + Adenine (R00194, EC 3.2.2.9). Catalysed by adenosylhomocysteine nucleosidase: GXP70_19065.
- S-Adenosyl-L-homocysteine => L-Homocysteine. S-Adenosyl-L-homocysteine + H2O <=> Adenosine + L-Homocysteine (R00192, EC 3.13.2.1). Catalysed by adenosylhomocysteinase: GXP70_10550.
- Methanethiol => L-Methionine. O-Acetyl-L-homoserine + Methanethiol <=> L-Methionine + Acetate (R00651, EC 2.5.1.49). Catalysed by O-acetylhomoserine (thiol)-lyase: GXP70_10050.
- 5'-Methylthioadenosine => 5'-S-Methyl-5'-thioinosine. 5'-Methylthioadenosine + H2O <=> 5'-S-Methyl-5'-thioinosine + Ammonia (R09660, EC 3.5.4.31). Catalysed by 5-methylthioadenosine/S-adenosylhomocysteine deaminase: GXP70_11925, GXP70_15715, GXP70_15775.
- 1,2-Dihydroxy-5-(methylthio)pent-1-en-3-one => 3-(Methylthio)propanoate. 1,2-Dihydroxy-5-(methylthio)pent-1-en-3-one + Oxygen <=> 3-(Methylthio)propanoate + Formate + CO (R07363, EC 1.13.11.53). Catalysed by 1,2-dihydroxy-3-keto-5-methylthiopentene dioxygenase: GXP70_17995.
- S-Inosyl-L-homocysteine => S-Adenosyl-L-homocysteine. S-Adenosyl-L-homocysteine + H2O <=> S-Inosyl-L-homocysteine + Ammonia (R00193, EC 3.5.4.28). Catalysed by 5-methylthioadenosine/S-adenosylhomocysteine deaminase: GXP70_11925, GXP70_15715, GXP70_15775.
- L-Homoserine => O-Acetyl-L-homoserine. Acetyl-CoA + L-Homoserine <=> CoA + O-Acetyl-L-homoserine (R01776, EC 2.3.1.31). Catalysed by homoserine O-succinyltransferase/O-acetyltransferase: metA.
- O-Acetyl-L-homoserine => L-Homocysteine. O-Acetyl-L-homoserine + Hydrogen sulfide <=> L-Homocysteine + Acetate (R01287, EC 2.5.1.49). Catalysed by O-acetylhomoserine (thiol)-lyase: GXP70_10050.
- O-Acetyl-L-homoserine => L-Homocysteine. O-Acetyl-L-homoserine + Thiosulfate + Thioredoxin + H+ <=> L-Homocysteine + Sulfite + Thioredoxin disulfide + Acetate (R02026). Catalysed by cystathionine gamma-synthase: GXP70_08965; O-acetylhomoserine (thiol)-lyase: GXP70_10050.
- O-Acetyl-L-homoserine => L-Cystathionine. O-Acetyl-L-homoserine + L-Cysteine <=> L-Cystathionine + Acetate (R03217, EC 2.5.1.48). Catalysed by cystathionine gamma-synthase: GXP70_08965.
- O-Succinyl-L-homoserine => 2-Oxobutanoate. O-Succinyl-L-homoserine + H2O <=> 2-Oxobutanoate + Succinate + Ammonia (R00999, EC 2.5.1.48). Catalysed by cystathionine gamma-synthase: GXP70_08965.
- 2-Oxobutanoate <=> (S)-2-Aminobutanoate. (S)-2-Aminobutanoate + 2-Oxoglutarate <=> 2-Oxobutanoate + L-Glutamate (R10991, EC 2.6.1.42). Catalysed by branched-chain amino acid aminotransferase: GXP70_13560.
- O-Succinyl-L-homoserine => L-Homocysteine. O-Succinyl-L-homoserine + Hydrogen sulfide <=> L-Homocysteine + Succinate (R01288, EC 2.5.1.48). Catalysed by cystathionine gamma-synthase: GXP70_08965.
- L-Cysteine <=> Pyruvate. L-Cysteine + H2O <=> Hydrogen sulfide + Pyruvate + Ammonia (R00782, EC 4.4.1.13). Catalysed by cysteine-S-conjugate beta-lyase: GXP70_08970.
- Mercaptopyruvate => Pyruvate. Mercaptopyruvate + Thioredoxin <=> Hydrogen sulfide + Pyruvate + Thioredoxin disulfide (R03105, EC 2.8.1.2). Catalysed by thiosulfate/3-mercaptopyruvate sulfurtransferase: GXP70_01365.
- L-Cystine => Thiocysteine. L-Cystine + H2O <=> Pyruvate + Ammonia + Thiocysteine (R02408, EC 4.4.1.13). Catalysed by cysteine-S-conjugate beta-lyase: GXP70_08970.
- L-Serine => Dehydroalanine. L-Serine <=> Dehydroalanine + H2O (R00590, EC 4.3.1.17). Catalysed by L-serine dehydratase: sdaAA (GXP70_21020), sdaAB (GXP70_21025).
- O-Phospho-L-serine <=> 3-Phosphonooxypyruvate. O-Phospho-L-serine + 2-Oxoglutarate <=> 3-Phosphonooxypyruvate + L-Glutamate (R04173, EC 2.6.1.52). Catalysed by phosphoserine aminotransferase: serC (GXP70_09065), serC (GXP70_16520).
- 3-Phosphonooxypyruvate <=> 3-Phospho-D-glycerate. 3-Phospho-D-glycerate + NAD+ <=> 3-Phosphonooxypyruvate + NADH + H+ (R01513, EC 1.1.1.95). Catalysed by D-3-phosphoglycerate dehydrogenase / 2-oxoglutarate reductase: GXP70_11530.
- O-Phospho-L-serine => L-Cysteine. O-Phospho-L-serine + Hydrogen sulfide <=> L-Cysteine + Orthophosphate (R07274, EC 2.5.1.47). Catalysed by cysteine synthase: cysK, GXP70_05080.
- L-Methionine S-oxide => L-Methionine. L-Methionine + Thioredoxin disulfide + H2O <=> L-Methionine S-oxide + Thioredoxin (R02025, EC 1.8.4.14). Catalysed by L-methionine (R)-S-oxide reductase: GXP70_16720.
- (2R)-3-Sulfolactate <=> 3-Sulfopyruvate. (2R)-3-Sulfolactate + NAD+ <=> 3-Sulfopyruvate + NADH + H+ (R07136, EC 1.1.1.37). Catalysed by malate dehydrogenase: mdh (GXP70_09390).

Modules complete in this genome
- Cysteine biosynthesis, serine => cysteine (M00021)
- Methionine salvage pathway (M00034)
- Methionine biosynthesis, aspartate => homoserine => methionine (M00017)
